Histidine metabolism - Rouxiella badensis subsp. acadiensis
KEGG pathway rbad00340
Organism: Rouxiella badensis subsp. acadiensis (Prokaryotes > Bacteria > Enterobacteria > Rouxiella)
The steps and any description are KEGG's general ones. This genome's genes are matched to them by orthology.
Class: Metabolism > Amino acid metabolism

Histidine biosynthesis, PRPP => histidine (module M00026, complete in this genome):
(1) 5-Phospho-alpha-D-ribose 1-diphosphate <=> 1-(5-Phospho-D-ribosyl)-ATP. 1-(5-Phospho-D-ribosyl)-ATP + Diphosphate <=> ATP + 5-Phospho-alpha-D-ribose 1-diphosphate (R01071, EC 2.4.2.17). Catalysed by ATP phosphoribosyltransferase: hisG (H2866_20875).
(2) 1-(5-Phospho-D-ribosyl)-ATP => Phosphoribosyl-AMP. 1-(5-Phospho-D-ribosyl)-ATP + H2O <=> Phosphoribosyl-AMP + Diphosphate (R04035, EC 3.6.1.31). Catalysed by phosphoribosyl-AMP cyclohydrolase / phosphoribosyl-ATP pyrophosphohydrolase: H2866_20910.
(3) Phosphoribosyl-AMP => 5-(5-Phospho-D-ribosylaminoformimino)-1-(5-phosphoribosyl)-imidazole-4-carboxamide. Phosphoribosyl-AMP + H2O <=> 5-(5-Phospho-D-ribosylaminoformimino)-1-(5-phosphoribosyl)-imidazole-4-carboxamide (R04037, EC 3.5.4.19). Catalysed by phosphoribosyl-AMP cyclohydrolase / phosphoribosyl-ATP pyrophosphohydrolase: H2866_20910.
(4) 5-(5-Phospho-D-ribosylaminoformimino)-1-(5-phosphoribosyl)-imidazole-4-carboxamide <=> N-(5'-Phospho-D-1'-ribulosylformimino)-5-amino-1-(5''-phospho-D-ribosyl)-4-imidazolecarboxamide (R04640, EC 5.3.1.16). Catalysed by phosphoribosylformimino-5-aminoimidazole carboxamide ribotide isomerase: hisA (H2866_20900).
(5) N-(5'-Phospho-D-1'-ribulosylformimino)-5-amino-1-(5''-phospho-D-ribosyl)-4-imidazolecarboxamide => D-erythro-1-(Imidazol-4-yl)glycerol 3-phosphate. N-(5'-Phospho-D-1'-ribulosylformimino)-5-amino-1-(5''-phospho-D-ribosyl)-4-imidazolecarboxamide + L-Glutamine <=> D-erythro-1-(Imidazol-4-yl)glycerol 3-phosphate + 1-(5'-Phosphoribosyl)-5-amino-4-imidazolecarboxamide + L-Glutamate (R04558, EC 4.3.2.10). Catalysed by imidazole glycerol-phosphate synthase subunit HisF: hisF (H2866_20905); imidazole glycerol-phosphate synthase subunit HisH: hisH (H2866_20895).
(6) D-erythro-1-(Imidazol-4-yl)glycerol 3-phosphate => 3-(Imidazol-4-yl)-2-oxopropyl phosphate. D-erythro-1-(Imidazol-4-yl)glycerol 3-phosphate <=> 3-(Imidazol-4-yl)-2-oxopropyl phosphate + H2O (R03457, EC 4.2.1.19). Catalysed by imidazoleglycerol-phosphate dehydratase / histidinol-phosphatase: hisB (H2866_20890).
(7) 3-(Imidazol-4-yl)-2-oxopropyl phosphate <=> L-Histidinol phosphate. L-Histidinol phosphate + 2-Oxoglutarate <=> 3-(Imidazol-4-yl)-2-oxopropyl phosphate + L-Glutamate (R03243, EC 2.6.1.9). Catalysed by histidinol-phosphate aminotransferase: hisC (H2866_20885).
(8) L-Histidinol phosphate => L-Histidinol. L-Histidinol phosphate + H2O <=> L-Histidinol + Orthophosphate (R03013, EC 3.1.3.15). Catalysed by imidazoleglycerol-phosphate dehydratase / histidinol-phosphatase: hisB.
(9) L-Histidinol => L-Histidinal. L-Histidinol + NAD+ <=> L-Histidinal + NADH + H+ (R03012, EC 1.1.1.23). Catalysed by histidinol dehydrogenase: hisD (H2866_20880).
(10) L-Histidinal => L-Histidine. L-Histidinal + H2O + NAD+ <=> L-Histidine + NADH + H+ (R01163, EC 1.1.1.23). Catalysed by histidinol dehydrogenase: hisD.

Histidine degradation, histidine => N-formiminoglutamate => glutamate (module M00045, complete in this genome):
(1) L-Histidine => Urocanate. L-Histidine <=> Urocanate + Ammonia (R01168, EC 4.3.1.3). Catalysed by histidine ammonia-lyase: hutH (H2866_19985).
(2) Urocanate => 4-Imidazolone-5-propanoate. 4-Imidazolone-5-propanoate <=> Urocanate + H2O (R02914, EC 4.2.1.49). Catalysed by urocanate hydratase: H2866_19980.
(3) 4-Imidazolone-5-propanoate => N-Formimino-L-glutamate. 4-Imidazolone-5-propanoate + H2O <=> N-Formimino-L-glutamate (R02288, EC 3.5.2.7). Catalysed by imidazolonepropionase: H2866_20020.
(4) N-Formimino-L-glutamate => N-Formyl-L-glutamate. N-Formimino-L-glutamate + H2O <=> N-Formyl-L-glutamate + Ammonia (R02286, EC 3.5.3.13). Catalysed by formimidoylglutamate deiminase: H2866_20010.
(5) N-Formyl-L-glutamate => L-Glutamate. N-Formyl-L-glutamate + H2O <=> Formate + L-Glutamate (R00525, EC 3.5.1.68). Catalysed by N-formylglutamate deformylase: hutG (H2866_20025).

Further reactions:
  Imidazole-4-acetaldehyde => Imidazole-4-acetate. Imidazole-4-acetaldehyde + NAD+ + H2O <=> Imidazole-4-acetate + NADH + H+ (R04065, EC 1.2.1.3). Catalysed by aldehyde dehydrogenase (NAD+): H2866_11695, H2866_20285.

Compounds on the reference map, across all species:
L-Glutamate; 2-Oxoglutarate; L-Aspartate; 5-Phospho-alpha-D-ribose 1-diphosphate; L-Histidine; Carnosine; Histamine; N-Formimino-L-glutamate; Urocanate; L-Histidinol; N-Formyl-L-aspartate; N-Formyl-L-glutamate; L-Histidinol phosphate; N(pi)-Methyl-L-histidine; beta-Alanyl-N(pi)-methyl-L-histidine; 3-(Imidazol-4-yl)-2-oxopropyl phosphate; L-Histidinal; 1-(5-Phospho-D-ribosyl)-ATP; Phosphoribosyl-AMP; Imidazole-4-acetate; Imidazol-5-yl-pyruvate; N-Formimino-L-aspartate; 4-Imidazolone-5-propanoate; 1-(5-Phosphoribosyl)imidazole-4-acetate; D-erythro-1-(Imidazol-4-yl)glycerol 3-phosphate; 1-(5'-Phosphoribosyl)-5-amino-4-imidazolecarboxamide; 5-(5-Phospho-D-ribosylaminoformimino)-1-(5-phosphoribosyl)-imidazole-4-carboxamide; N-(5'-Phospho-D-1'-ribulosylformimino)-5-amino-1-(5''-phospho-D-ribosyl)-4-imidazolecarboxamide; N-Methylhistamine; Imidazole-4-acetaldehyde; (1-Ribosylimidazole)-4-acetate; 4-Imidazolone-5-acetate; 4-(beta-Acetylaminoethyl)imidazole; Hydantoin-5-propionate; Imidazole lactate; Ergothioneine; Thiourocanic acid; 4-Oxoglutaramate; Hercynine; Methylimidazole acetaldehyde; Methylimidazoleacetic acid; N-Carbamyl-L-glutamate; Isoglutamine; Formylisoglutamine; Dihydrourocanate; S-(Hercyn-2-yl)-L-cysteine S-oxide; gamma-L-Glutamyl-S-(hercyn-2-yl)-L-cysteine S-oxide

Modules complete in this genome:
  Histidine biosynthesis, PRPP => histidine (M00026)
  Histidine degradation, histidine => N-formiminoglutamate => glutamate (M00045)

Related pathways:
  Pentose phosphate pathway; Purine metabolism; Alanine, aspartate and glutamate metabolism
